# Endocytosis - Opisthocomus hoazin (hoatzin)
KEGG pathway oha04144
Organism: Opisthocomus hoazin (hoatzin) (Eukaryotes > Animals > Birds > other Neoaves)
Genes are placed on KEGG's reference pathway by orthology. The organism may not use every step.
Class: Cellular Processes > Transport and catabolism

[Interactions and regulation (reference wiring, genes placed by orthology)]
- TGFBR1/TGFBR2/104338219 [TGFBR2] phosphorylates SMAD2/SMAD3.
- The complex of SH3KBP1 + SH3GL2 group (SH3GL2, SH3GL3, SH3GL1, SH3GLB1, SH3GLB2) + CBL/CBLB binds EGFR group (EGFR, PDGFRA, FGFR2, FGFR3, IGF1R).
- The complex of EPN2 + EPS15L1/EPS15 binds EGFR group.
- CBL group (CBL, CBLB, NEDD4, NEDD4L, MDM2, TRAF6, RNF41, ITCH, SMURF2, SMURF1, WWP1) ubiquitinates EGFR group.
- The complex of GRK7 group (GRK7, GRK3, GRK6, GRK5, GRK4) + ARRB1 phosphorylates CXCR4 group (CXCR4, 104336462 [CCR5], 104336565 [CCR5], 104331311 [CXCR2]).

[Genes]
- ARF6 (104327777): ADP-ribosylation factor 6 [K07941]
- PIP5K1B (104333388): phosphatidylinositol 4-phosphate 5-kinase type-1 beta [K00889; EC 2.7.1.68]
- 104336028: phosphatidylinositol 4-phosphate 5-kinase type-1 gamma-like [K00889; EC 2.7.1.68]
- PIP5K1A (104337856): phosphatidylinositol 4-phosphate 5-kinase type-1 alpha [K00889; EC 2.7.1.68]
- PLD1 (104334408): LOW QUALITY PROTEIN: phospholipase D1 [K01115; EC 3.1.4.4]
- DNM1 (104329997): LOW QUALITY PROTEIN: dynamin-1 [K01528; EC 3.6.5.5]
- DNM3 (104333758): dynamin-3 [K01528; EC 3.6.5.5]
- CLTA (104331295): clathrin light chain [K04644]
- CLTB (104336762): clathrin light chain [K04645]
- CLTCL1 (104334935): LOW QUALITY PROTEIN: clathrin heavy chain 2 [K04646]
- CLTC (104339629): clathrin heavy chain 1 isoform X1 [K04646]
- AP2A2 (104326724): AP-2 complex subunit alpha-2 [K11824]
- AP2B1 (104329391): LOW QUALITY PROTEIN: AP-2 complex subunit beta [K11825]
- AP2M1 (104326453): AP-2 complex subunit mu isoform X1 [K11826]
- TGFBR1 (104327179): TGF-beta receptor type-1 [K04674; EC 2.7.11.30]
- TGFBR2 (104332631): LOW QUALITY PROTEIN: TGF-beta receptor type-2 [K04388; EC 2.7.11.30]
- 104338219: TGF-beta receptor type-2-like [K04388; EC 2.7.11.30]
- ZFYVE16 (104329743): zinc finger FYVE domain-containing protein 16 [K04679]
- ZFYVE9 (104334168): zinc finger FYVE domain-containing protein 9 [K04679]
- 104330668: protein PML-like [K10054; EC 2.3.2.-]
- SMAD2 (104335579): mothers against decapentaplegic homolog 2 isoform X1 [K04500]
- SMAD3 (104339268): mothers against decapentaplegic homolog 3 [K23605]
- TFRC (104326842): transferrin receptor protein 1 [K06503]
- EGFR (104337164): LOW QUALITY PROTEIN: epidermal growth factor receptor [K04361; EC 2.7.10.1]
- PDGFRA (104334893): platelet-derived growth factor receptor alpha [K04363; EC 2.7.10.1]
- FGFR2 (104332338): LOW QUALITY PROTEIN: fibroblast growth factor receptor 2 [K05093; EC 2.7.10.1]
- FGFR3 (104329660): fibroblast growth factor receptor 3 [K05094; EC 2.7.10.1]
- IGF1R (104339317): insulin-like growth factor 1 receptor [K05087; EC 2.7.10.1]
- CBL (104336440): E3 ubiquitin-protein ligase CBL [K04707; EC 2.3.2.27]
- CBLB (104333904): LOW QUALITY PROTEIN: E3 ubiquitin-protein ligase CBL-B [K22517; EC 2.3.2.27]
- SH3KBP1 (104334980): SH3 domain-containing kinase-binding protein 1 [K12470]
- SH3GL2 (104329354): endophilin-A1 [K11247]
- SH3GL3 (104334616): endophilin-A3 [K11247]
- SH3GL1 (104336455): endophilin-A2 isoform X1 [K11247]
- SH3GLB1 (104338843): endophilin-B1 [K11248]
- SH3GLB2 (104329871): endophilin-B2 [K21269]
- BIN1 (104335328): myc box-dependent-interacting protein 1 [K12562]
- AMPH (104337172): amphiphysin [K12562]
- EPN2 (104327449): LOW QUALITY PROTEIN: epsin-2 [K12471]
- EPS15L1 (104328247): epidermal growth factor receptor substrate 15-like 1 [K12472]
- EPS15 (104334172): epidermal growth factor receptor substrate 15 [K12472]
- SPART (104332695): spartin isoform X1 [K19366]
- NEDD4 (104334570): E3 ubiquitin-protein ligase NEDD4 [K10591; EC 2.3.2.26]
- NEDD4L (104328496): E3 ubiquitin-protein ligase NEDD4-like isoform X1 [K13305; EC 2.3.2.26]
- MDM2 (104326766): E3 ubiquitin-protein ligase Mdm2 isoform X1 [K06643; EC 2.3.2.27]
- TRAF6 (104330076): TNF receptor-associated factor 6 isoform X1 [K03175; EC 2.3.2.27]
- RNF41 (104334274): E3 ubiquitin-protein ligase NRDP1 [K11981; EC 2.3.2.27]
- ITCH (104334560): E3 ubiquitin-protein ligase Itchy homolog isoform X1 [K05632; EC 2.3.2.26]
- SMURF2 (104332947): E3 ubiquitin-protein ligase SMURF2 [K04678; EC 2.3.2.26]
- SMURF1 (104335663): E3 ubiquitin-protein ligase SMURF1 [K04678; EC 2.3.2.26]
- WWP1 (104339434): NEDD4-like E3 ubiquitin-protein ligase WWP1 [K05633; EC 2.3.2.26]
- LDLRAP1 (104326292): low density lipoprotein receptor adapter protein 1 [K12474]
- 104327472: low density lipoprotein receptor adapter protein 1-like isoform X1 [K12474]
- DAB2 (104337685): disabled homolog 2 [K12475]
- 104336462: C-C chemokine receptor type 5-like [K04180]
- 104336565: C-C chemokine receptor type 2-like [K04180]
- 104331311: C-X-C chemokine receptor type 2-like [K05050]
- CXCR4 (104333267): C-X-C chemokine receptor type 4 [K04189]
- GRK7 (104327200): LOW QUALITY PROTEIN: G protein-coupled receptor kinase 7 [K00909; EC 2.7.11.14]
- GRK3 (104328558): beta-adrenergic receptor kinase 2 [K00910; EC 2.7.11.15]
- GRK6 (104326337): G protein-coupled receptor kinase 6 [K08291; EC 2.7.11.16]
- GRK5 (104332356): G protein-coupled receptor kinase 5 [K08291; EC 2.7.11.16]
- GRK4 (104335200): G protein-coupled receptor kinase 4 [K08291; EC 2.7.11.16]
- ARRB1 (104337385): beta-arrestin-1 [K04439]
- WASL (104330030): neural Wiskott-Aldrich syndrome protein [K23612]
- ACTR2 (104333810): actin-related protein 2 [K17260]
- ACTR3 (104333262): actin-related protein 3 [K18584]
- ACTR3B (104337191): actin-related protein 3B [K18584]
- ARPC1A (104335652): actin-related protein 2/3 complex subunit 1A isoform X1 [K05757]
- ARPC2 (104331315): actin-related protein 2/3 complex subunit 2 [K05758]
- ARPC3 (104331861): actin-related protein 2/3 complex subunit 3 [K05756]
- ARPC5 (104333994): actin-related protein 2/3 complex subunit 5 [K05754]
- HSPA8 (104336402): heat shock cognate 71 kDa protein isoform X1 [K03283]
- DNAJC6 (104327215): putative tyrosine-protein phosphatase auxilin [K09526]
